Organism: Hydnomerulius pinastri MD-312. Proteins placed by automatic annotation (unreviewed entries).

Sub-pathway: fumarate from succinate (eukaryal route)
Step 1 of 1: succinate dehydrogenase (EC 1.3.5.1). Genes: HYDPIDRAFT_116720 (A0A0C9VSH8)
  a quinone + succinate = fumarate + a quinol [RHEA:40523]

Pathway: tricarboxylic acid cycle (carbohydrate metabolism) in Hydnomerulius pinastri MD-312.
